Organism: Vibrio palustris. Proteins placed by automatic annotation (unreviewed entries).

Sub-pathway: CMP-3-deoxy-D-manno-octulosonate from 3-deoxy-D-manno-octulosonate and CTP
Step 1 of 1: 3-deoxy-manno-octulosonate cytidylyltransferase (EC 2.7.7.38). Genes: kdsB (VPAL9027_00823, A0A1R4B1T6)
  3-deoxy-alpha-D-manno-oct-2-ulosonate + CTP = CMP-3-deoxy-beta-D-manno-octulosonate + diphosphate [RHEA:23448]

Pathway: CMP-3-deoxy-D-manno-octulosonate biosynthesis (nucleotide-sugar biosynthesis) in Vibrio palustris.
